Pathway: Degradation of flavonoids - Kalymmatonema gypsitolerans
KEGG pathway scys00946
Organism: Kalymmatonema gypsitolerans (Prokaryotes > Bacteria > Cyanobacteriota > Kalymmatonema)
The steps and any description are KEGG's general ones. This genome's genes are matched to them by orthology.
Only part of this genome's gene assignments is listed here.
Class: Metabolism > Biosynthesis of other secondary metabolites

Flavonoids are polyphenolic compounds with the C6-C3-C6 skeleton structure. Natural flavonoids, including their O-glycoside and C-glycoside forms, are synthesized as plant secondary metabolites and thus ubiquitously found in foods of plant origin. Because of the potential health benefits of dietary flavonoids, there has been much interest in characterizing the involvement of gut microbiome and identifying key metabolites and their interactions. For example, equol metabolized from soy products is known to have estrogenic activity.

## Reactions
  Daidzin => Daidzein. Daidzin + H2O <=> Daidzein + beta-D-Glucose (R13051, EC 3.2.1.21). Catalysed by beta-glucosidase: NIES4073_60520.
  Genistin => Genistein. Genistin + H2O <=> Genistein + beta-D-Glucose (R13052, EC 3.2.1.21). Catalysed by beta-glucosidase: NIES4073_60520.
  Isoquercitrin => Quercetin. Isoquercitrin + H2O <=> Quercetin + beta-D-Glucose (R13065, EC 3.2.1.21). Catalysed by beta-glucosidase: NIES4073_60520.
  Naringenin 7-O-beta-D-glucoside => Naringenin. Naringenin 7-O-beta-D-glucoside + H2O <=> Naringenin + beta-D-Glucose (R13081, EC 3.2.1.21). Catalysed by beta-glucosidase: NIES4073_60520.
